Tetrahydrofolate biosynthesis in Bordetella genomosp. 11

Class: Cofactor biosynthesis. Proteins placed by automatic annotation (unreviewed entries).

Sub-pathway: 2-amino-4-hydroxy-6-hydroxymethyl-7,8-dihydropteridine diphosphate from 7,8-dihydroneopterin triphosphate
Step 3 of 4: dihydroneopterin aldolase (EC 4.1.2.25). Genes: CAL28_26440 (A0A261ULB9)
  7,8-dihydroneopterin = 6-hydroxymethyl-7,8-dihydropterin + glycolaldehyde [RHEA:10540]

Sub-pathway: 7,8-dihydrofolate from 2-amino-4-hydroxy-6-hydroxymethyl-7,8-dihydropteridine diphosphate and 4-aminobenzoate
Step 1 of 2: dihydropteroate synthase (EC 2.5.1.15). Genes: CAL28_07160 (A0A261USB7)
  (7,8-dihydropterin-6-yl)methyl diphosphate + 4-aminobenzoate = 7,8-dihydropteroate + diphosphate [RHEA:19949]
Step 2 of 2: tetrahydrofolate synthase (EC 6.3.2.17); dihydrofolate synthase (EC 6.3.2.12). Genes: CAL28_12930 (A0A261UFG2)
  (6S)-5,6,7,8-tetrahydrofolyl-(gamma-L-Glu)(n) + L-glutamate + ATP = (6S)-5,6,7,8-tetrahydrofolyl-(gamma-L-Glu)(n+1) + ADP + phosphate + H(+) [RHEA:10580]
  7,8-dihydropteroate + L-glutamate + ATP = 7,8-dihydrofolate + ADP + phosphate + H(+) [RHEA:23584]
  (6R)-5,10-methylenetetrahydrofolyl-(gamma-L-Glu)(n) + L-glutamate + ATP = (6R)-5,10-methylenetetrahydrofolyl-(gamma-L-Glu)(n+1) + ADP + phosphate + H(+) [RHEA:51912]
  10-formyltetrahydrofolyl-(gamma-L-Glu)(n) + L-glutamate + ATP = 10-formyltetrahydrofolyl-(gamma-L-Glu)(n+1) + ADP + phosphate + H(+) [RHEA:51904]

Sub-pathway: 5,6,7,8-tetrahydrofolate from 7,8-dihydrofolate
Step 1 of 1: dihydrofolate reductase (EC 1.5.1.3). Genes: CAL28_02425 (A0A261UXI2)
  (6S)-5,6,7,8-tetrahydrofolate + NADP(+) = 7,8-dihydrofolate + NADPH + H(+) [RHEA:15009]

Not placed at a step:
Other members. Genes: CAL28_06950 (A0A261UR86)
